Pyruvate oxidation in Kitasatospora setae KM-6054

Genome GCF_000269985.1 (Actinomycetota); 9 of 10 orthologous groups present.

- AcoB, Pyruvate/2-oxoglutarate/acetoin dehydrogenase complex, dehydrogenase (E1) component, beta subunit (COG0022; EC 1.2.4.1): KSE_RS19075 (WP_106437973.1, 325 aa), KSE_RS19615 (WP_014137073.1, 335 aa), KSE_RS32155 (WP_014139561.1, 320 aa), KSE_RS33275 (WP_014139785.1, 333 aa)
- AceF, Pyruvate/2-oxoglutarate dehydrogenase complex, dihydrolipoamide acyltransferase (E2) component (COG0508; EC 2.3.1.12): KSE_RS10905 (WP_014135357.1, 588 aa), KSE_RS19070 (WP_014136966.1, 474 aa), KSE_RS19620 (WP_033257704.1, 432 aa), KSE_RS24485 (WP_014138040.1, 1250 aa), KSE_RS29320 (WP_014138990.1, 1231 aa)
- PorA, Pyruvate:ferredoxin oxidoreductase or related 2-oxoacid:ferredoxin oxidoreductase, alpha subunit (COG0674; EC 1.2.7.1): KSE_RS22330 (WP_033259244.1, 647 aa)
- PorB, Pyruvate:ferredoxin oxidoreductase or related 2-oxoacid:ferredoxin oxidoreductase, beta subunit (COG1013; EC 1.2.7.1): KSE_RS22335 (WP_014137614.1, 345 aa)
- PorG, Pyruvate:ferredoxin oxidoreductase or related 2-oxoacid:ferredoxin oxidoreductase, gamma subunit (COG1014; EC 1.2.7.1): KSE_RS22330 (WP_033259244.1, 647 aa)
- AcoA, TPP-dependent pyruvate or acetoin dehydrogenase subunit alpha (COG1071; EC 1.2.4.1): KSE_RS19080 (WP_033259635.1, 383 aa), KSE_RS19610 (WP_033257670.1, 392 aa), KSE_RS32160 (WP_014139562.1, 324 aa), KSE_RS33280 (WP_014139786.1, 357 aa)
- PflD, Pyruvate-formate lyase (COG1882; EC 2.3.1.54): KSE_RS13620 (WP_014135893.1, 755 aa)
- AceE, Pyruvate dehydrogenase complex, dehydrogenase (E1) component (COG2609; EC 1.2.4.1): KSE_RS12150 (WP_014135611.1, 916 aa)
- PDC1, TPP-dependent 2-oxoacid decarboxylase, includes indolepyruvate decarboxylase (COG3961; EC 4.1.1.1): KSE_RS33225 (WP_014139775.1, 614 aa)
Not found in this genome: PorD (COG1144)
